# Quorum sensing - Pseudomonas hygromyciniae
KEGG pathway phyg02024
Organism: Pseudomonas hygromyciniae (Prokaryotes > Bacteria > other Gammaproteobacteria > Pseudomonas)
The steps and any description are KEGG's general ones. This genome's genes are matched to them by orthology.
Only part of this genome's gene assignments is listed here.
Class: Cellular Processes > Cellular community - prokaryotes

Quorum sensing (QS) is a regulatory system that allows bacteria to share information about cell density and adjust gene expression accordingly. All QS bacteria produce and release chemical signal molecules called autoinducers (AIs) that increase in concentration as a function of cell density. The most commonly studied AIs belong to one of the following three categories: acylated homoserine lactones, also referred to as AI-1, used by Gram-negative bacteria; peptide signals, used by Gram-positive bacteria; and AI-2, used by both Gram-negative and Gram-positive bacteria. QS can be divided into at least 4 steps: production of AIs by the bacterial cell; release of AIs, either actively or passively, into the surrounding environment; recognition of AIs by specific receptors; and leading to changes in gene regulation once they exceed a threshold concentration. The processes controlled by QS include virulence, competence, conjugation, antibiotic production, motility, sporulation, and biofilm formation.

Interactions and regulation (reference wiring, genes placed by orthology)
- crp/JTY93_00890 [crp] induces expression of JTY93_00370 [zur].

Genes
- JTY93_09200: 3-deoxy-7-phosphoheptulonate synthase [K01626; EC 2.5.1.54]
- JTY93_08120: AMP-binding protein [K01897; EC 6.2.1.3]
- JTY93_05015: ABC transporter ATP-binding protein [K02031]
- JTY93_12555: ABC transporter permease [K02033]
- JTY93_08460: ABC transporter permease [K02053]
- JTY93_08465: ABC transporter permease subunit [K02054]
- secA (JTY93_20480): preprotein translocase subunit SecA [K03070; EC 7.4.2.8]
- secB (JTY93_01525): preprotein translocase subunit SecB [K03071]
- secE (JTY93_24105): preprotein translocase subunit SecE [K03073]
- secG (JTY93_03655): preprotein translocase subunit SecG [K03075]
- ffh (JTY93_05360): signal recognition particle subunit SRP54 [K03106; EC 3.6.5.4]
- ftsY (JTY93_25665): fused signal recognition particle receptor [K03110]
- yajC (JTY93_05060): preprotein translocase subunit YajC [K03210]
- yidC (JTY93_27415): membrane protein insertase YidC [K03217]
- hfq (JTY93_02410): host factor-I protein [K03666]
- JTY93_12385: response regulator [K07666]
- JTY93_00370: transcriptional repressor [K09823]
- JTY93_10080: DMT family transporter [K09936]
- JTY93_00890: Crp/Fnr family transcriptional regulator [K10914]
- crp (JTY93_24230): cAMP-activated global transcriptional regulator CRP [K10914]
